Pathway: Ribosome biogenesis in eukaryotes - Beta vulgaris (sugar beet)
KEGG pathway bvg03008
Organism: Beta vulgaris (sugar beet) (Eukaryotes > Plants > Eudicots > Goosefoot family)
The steps and any description are KEGG's general ones. This genome's genes are matched to them by orthology.
Class: Genetic Information Processing > Translation

Genes:
  LOC104905242 (104905242): putative casein kinase II subunit beta-4 [K03115]
  LOC104908086 (104908086): casein kinase II subunit beta-1 [K03115]
  104894926: casein kinase II subunit alpha-2 [K03097; EC 2.7.11.1]
  104894938: casein kinase II subunit alpha [K03097; EC 2.7.11.1]
  104895030: nucleolar protein 6 [K14544]
  104899684: ribosomal RNA-processing protein 7 [K14545]
  104904608: WD repeat-containing protein 43 [K14546]
  104887859: WD repeat-containing protein 43 [K14546]
  104901882: U3 small nucleolar RNA-associated protein 4 [K14548]
  104906169: protein SLOW WALKER 1 [K14549]
  104907280: uncharacterized protein At3g06530 [K14550]
  LOC104896097 (104896097): WD repeat-containing protein 75 [K14552]
  LOC104893975 (104893975): U3 small nucleolar RNA-associated protein 18 homolog [K14553]
  LOC104896690 (104896690): U3 small nucleolar RNA-associated protein 21 homolog [K14554]
  104897827: transducin beta-like protein 3 [K14555]
  LOC104908849 (104908849): WD repeat-containing protein 3 [K14556]
  104884066: U3 small nucleolar RNA-associated protein 6 homolog [K14557]
  104904605: periodic tryptophan protein 2 homolog [K14558]
  LOC104903982 (104903982): U3 small nucleolar ribonucleoprotein protein MPP10 [K14559]
  LOC104907054 (104907054): U3 small nucleolar ribonucleoprotein protein IMP3 [K14560]
  104887487: U3 small nucleolar ribonucleoprotein protein IMP4 [K14561]
  104890000: mediator of RNA polymerase II transcription subunit 36a [K14563; EC 2.1.1.-]
  104888394: probable mediator of RNA polymerase II transcription subunit 36b [K14563; EC 2.1.1.-]
  LOC104893495 (104893495): nucleolar protein 56 [K14564]
  104891001: probable nucleolar protein 5-2 [K14565]
  104901466: probable nucleolar protein 5-2 [K14565]
  LOC104902053 (104902053): NHP2-like protein 1 [K12845]
  104900128: H/ACA ribonucleoprotein complex subunit 4 [K11131; EC 5.4.99.-]
  104903412: H/ACA ribonucleoprotein complex subunit 2-like protein [K11129]
  104888713: putative H/ACA ribonucleoprotein complex subunit 1-like protein 1 [K11128]
  104894722: H/ACA ribonucleoprotein complex subunit 3-like protein [K11130]
  104886803: rRNA-processing protein FCF1 homolog [K14566]
  104902684: hypothetical protein [K14567]
  109134972: ribosomal RNA small subunit methyltransferase NEP1-like [K14568; EC 2.1.1.260]
  104893948: ribosomal RNA small subunit methyltransferase nep-1-like [K14568; EC 2.1.1.260]
  104895101: ribosomal RNA small subunit methyltransferase nep-1 [K14568; EC 2.1.1.260]
  104889551: ribosome biogenesis protein BMS1 homolog [K14569]
  104896068: RNA cytidine acetyltransferase 1 [K14521; EC 2.3.1.-]
  104900677: RNA cytidine acetyltransferase 2-like [K14521; EC 2.3.1.-]
  104900555: RNA cytidine acetyltransferase 2 [K14521; EC 2.3.1.-]
  104898015: probable RNA 3'-terminal phosphate cyclase-like protein [K11108]
  104893498: probable RNA 3'-terminal phosphate cyclase-like protein [K11108]
  104894784: hypothetical protein [K01164; EC 3.1.26.5]
  104884313: hypothetical protein isoform A [K03538; EC 3.1.26.5]
  104888111: probable ribonuclease P/MRP protein subunit POP5 [K03537; EC 3.1.26.5]
  104900192: hypothetical protein isoform A [K03539; EC 3.1.26.5]
  LOC104905711 (104905711): small RNA degrading nuclease 5 [K14570; EC 3.1.-.-]
  LOC104894881 (104894881): small RNA degrading nuclease 1 [K14570; EC 3.1.-.-]
  104896353: oligoribonuclease [K13288; EC 3.1.-.-]
  LOC104905217 (104905217): nucleolar GTP-binding protein 1 [K06943]
  LOC104902197 (104902197): nucleolar GTP-binding protein 1 [K06943]
  LOC104898336 (104898336): nucleolar GTP-binding protein 1 [K06943]
  LOC104907740 (104907740): nuclear/nucleolar GTPase 2 [K14537]
  LOC104907741 (104907741): nuclear/nucleolar GTPase 2 [K14537]
  104899431: guanine nucleotide-binding protein-like NSN1 [K14538]
  LOC104887680 (104887680): cell division control protein 48 homolog C [K14571]
  LOC104890367 (104890367): cell division control protein 48 homolog C [K14571]
  LOC104896796 (104896796): cell division control protein 48 homolog C [K14571]
  104899776: midasin [K14572]
  104906634: RNA-binding protein 28 [K14573]
  LOC104886658 (104886658): RNA-binding protein NOB1 [K11883]
  LOC104892293 (104892293): RNA-binding protein NOB1 [K11883]
  104902104: GTP-binding nuclear protein Ran-3 [K07936]
  104887686: GTP-binding nuclear protein Ran-3 [K07936]
  LOC104888024 (104888024): protein EXPORTIN 1A [K14290]
  LOC104900186 (104900186): 60S ribosomal export protein NMD3 [K07562]
  LOC104900719 (104900719): 60S ribosomal export protein NMD3-like [K07562]
  eIF-6 (104899149): eukaryotic translation initiation factor 6 [K03264]
  104905729: ribosome maturation protein SBDS [K14574]
  104884913: ribosome maturation protein SBDS [K14574]
  LOC104899885 (104899885): ribosome assembly protein 1 [K14536; EC 3.6.5.-]
  104899864: GTPase LSG1-2 [K14539; EC 3.6.1.-]
  104892334: adenylate kinase isoenzyme 6 homolog [K18532; EC 2.7.4.3]
  104904556: serine/threonine-protein kinase RIO1 [K07178; EC 2.7.11.1]
  104896810: serine/threonine-protein kinase rio2 [K07179; EC 2.7.11.1]
  rrn26 (809541): 26S ribosomal RNA [K01982]
  rrn26 (809567): 26S ribosomal RNA [K01982]
  rrn5 (809451): 5S ribosomal RNA [K01981]
